L-threonine degradation via oxydo-reductase pathway in Agromyces protaetiae

Class: Amino-acid degradation. Proteins placed by automatic annotation (unreviewed entries).

Sub-pathway: glycine from L-threonine
Step 2 of 2: glycine C-acetyltransferase (EC 2.3.1.29). Genes: kbl (ET445_03155, A0A4P6FFF6)
  glycine + acetyl-CoA = (2S)-2-amino-3-oxobutanoate + CoA [RHEA:20736]
